Bradi2g57380 targets
Brachypodium distachyon, PlantRegMap

Method: promoter motif matches that lie in conserved elements or pass the FunTFBS conservation filter

Targets with a functional binding site (FunTFBS) (260):
Bradi5g11082, Bradi2g61875, Bradi1g32390, Bradi1g28055, Bradi2g55850, Bradi4g43980, Bradi3g37967, Bradi4g14511, Bradi4g06650, Bradi3g15900, Bradi2g22367, Bradi4g11334, Bradi1g58715, Bradi4g05995, Bradi4g32230, Bradi4g13770, Bradi4g32813, Bradi2g36417, Bradi3g02393, Bradi1g59870, Bradi2g00817, Bradi3g45240, Bradi4g23450, Bradi2g15870, Bradi3g03680,
Bradi1g12476, Bradi2g61387, Bradi1g27410, Bradi5g00220, Bradi1g30180, Bradi1g07540, Bradi5g16707, Bradi4g04113, Bradi4g22216, Bradi1g73510, Bradi1g68200, Bradi1g64127, Bradi3g03080, Bradi3g40781, Bradi1g73873, Bradi4g32880, Bradi4g34877, Bradi1g36900, Bradi2g04460, Bradi4g42730, Bradi2g37420, Bradi3g48890, Bradi1g18920, Bradi1g48800, Bradi3g56527,
Bradi4g06655, Bradi1g34807, Bradi1g62380, Bradi2g25745, Bradi1g28220, Bradi2g48500, Bradi4g17150, Bradi4g13836, Bradi2g42613, Bradi3g54491, Bradi3g58140, Bradi2g42310, Bradi1g04550, Bradi3g33450, Bradi4g38830, Bradi2g00520, Bradi1g56190, Bradi1g35905, Bradi4g41180, Bradi1g29820, Bradi1g17990, Bradi2g14440, Bradi1g00491, Bradi4g32720, Bradi4g35390,
Bradi1g68757, Bradi1g20880, Bradi1g74200, Bradi1g66000, Bradi1g30640, Bradi4g09351, Bradi2g20490, Bradi3g37410, Bradi2g61970, Bradi1g66323, Bradi5g14060, Bradi1g51807, Bradi1g13200, Bradi2g50139, Bradi4g26100, Bradi3g32407, Bradi1g27450, Bradi3g45940, Bradi5g03244, Bradi3g14236, Bradi3g34375, Bradi2g18660, Bradi4g38370, Bradi2g05710, Bradi1g18250,
Bradi3g55602, Bradi4g04120, Bradi4g20810, Bradi1g36290, Bradi1g28422, Bradi1g74287, Bradi2g21770, Bradi4g07945, Bradi3g28834, Bradi1g26940, Bradi2g61920, Bradi1g03550, Bradi2g35578, Bradi3g36630, Bradi5g09170, Bradi2g14621, Bradi4g14722, Bradi1g00567, Bradi4g09982, Bradi1g68516, Bradi3g13810, Bradi4g33286, Bradi2g07263, Bradi2g49727, Bradi1g78680,
Bradi4g33830, Bradi4g28930, Bradi1g14542, Bradi4g08690, Bradi1g52100, Bradi1g57180, Bradi1g18476, Bradi3g08780, Bradi2g62257, Bradi4g38591, Bradi4g35867, Bradi3g09530, Bradi3g14160, Bradi3g14190, Bradi1g18426, Bradi2g53210, Bradi2g36410, Bradi3g04890, Bradi2g53377, Bradi4g35382, Bradi2g22967, Bradi5g12610, Bradi1g73790, Bradi1g23960, Bradi3g40395,
Bradi4g41942, Bradi4g11630, Bradi4g44826, Bradi1g15826, Bradi3g02730, Bradi4g30160, Bradi2g04280, Bradi4g32520, Bradi4g25440, Bradi4g44330, Bradi1g78200, Bradi2g50030, Bradi1g16920, Bradi2g51670, Bradi2g04297, Bradi5g14070, Bradi3g39260, Bradi3g43070, Bradi2g05705, Bradi1g19702, Bradi2g04471, Bradi1g72092, Bradi3g10865, Bradi3g26377, Bradi4g13830,
Bradi5g12970, Bradi1g34793, Bradi1g07920, Bradi3g14165, Bradi3g22870, Bradi1g23630, Bradi3g03690, Bradi2g28390, Bradi2g19572, Bradi1g39110, Bradi4g28425, Bradi1g77505, Bradi2g10335, Bradi2g02503, Bradi5g18970, Bradi2g58742, Bradi1g60875, Bradi4g13224, Bradi3g55805, Bradi4g31158, Bradi1g32645, Bradi2g00860, Bradi2g48860, Bradi3g12640, Bradi1g18607,
Bradi2g52850, Bradi2g06190, Bradi2g26393, Bradi4g00450, Bradi1g17920, Bradi1g34516, Bradi2g19620, Bradi2g39190, Bradi2g62270, Bradi3g41834, Bradi3g06910, Bradi2g50136, Bradi3g47015, Bradi1g33595, Bradi1g29760, Bradi1g18470, Bradi3g59147, Bradi3g47537, Bradi3g56975, Bradi4g13130, Bradi4g43117, Bradi4g02575, Bradi5g18206, Bradi4g02327, Bradi1g76726,
Bradi2g25800, Bradi4g05600, Bradi1g24830, Bradi3g02487, Bradi3g54587, Bradi4g37180, Bradi4g45030, Bradi2g18110, Bradi4g01250, Bradi1g20660, Bradi4g34170, Bradi1g57293, Bradi3g46040, Bradi3g04391, Bradi4g17400, Bradi4g44205, Bradi1g45430, Bradi1g76520, Bradi1g04200, Bradi2g23207, Bradi2g34156, Bradi1g24325, Bradi2g14330, Bradi2g53650, Bradi1g65480,
Bradi5g02190, Bradi4g00720, Bradi3g25528, Bradi3g24710, Bradi3g01240, Bradi2g41950, Bradi4g35570, Bradi3g02160, Bradi5g08220, Bradi2g26390

Targets with a motif in a conserved element (1049):
Bradi1g16170, Bradi5g21200, Bradi3g01817, Bradi2g58390, Bradi1g54480, Bradi2g36680, Bradi2g19040, Bradi2g49980, Bradi4g35400, Bradi2g16337, Bradi2g61065, Bradi2g47260, Bradi1g19540, Bradi3g52862, Bradi2g14170, Bradi4g05830, Bradi2g06200, Bradi2g19207, Bradi1g47160, Bradi3g40350, Bradi5g25113, Bradi5g16580, Bradi4g07330, Bradi2g09810, Bradi2g35110,
Bradi3g40907, Bradi4g06017, Bradi2g16790, Bradi3g43195, Bradi5g25467, Bradi1g75630, Bradi2g16970, Bradi5g12417, Bradi2g02426, Bradi3g03130, Bradi2g17350, Bradi1g05550, Bradi4g39400, Bradi4g07930, Bradi1g06887, Bradi4g24630, Bradi1g00341, Bradi3g30690, Bradi2g48780, Bradi3g06770, Bradi2g46720, Bradi3g55140, Bradi2g44510, Bradi3g44120, Bradi1g01160,
Bradi4g05310, Bradi3g06280, Bradi2g47480, Bradi3g08715, Bradi4g33690, Bradi1g03030, Bradi2g25807, Bradi2g41210, Bradi1g14690, Bradi4g16230, Bradi1g24450, Bradi2g04292, Bradi3g30780, Bradi3g41007, Bradi3g44130, Bradi1g20715, Bradi5g12704, Bradi3g09000, Bradi4g34755, Bradi2g58277, Bradi4g05410, Bradi1g06160, Bradi5g20520, Bradi3g25880, Bradi3g59795,
Bradi4g34013, Bradi1g78105, Bradi2g24640, Bradi4g41021, Bradi1g34557, Bradi2g46890, Bradi2g14780, Bradi3g09300, Bradi4g08400, Bradi4g44480, Bradi2g60932, Bradi3g54507, Bradi2g06885, Bradi3g20610, Bradi1g69780, Bradi4g13750, Bradi4g10500, Bradi1g01970, Bradi1g15820, Bradi4g30030, Bradi5g19060, Bradi3g07490, Bradi2g58420, Bradi5g22854, Bradi1g71410,
Bradi2g52417, Bradi2g59070, Bradi2g44065, Bradi2g54230, Bradi4g37580, Bradi4g28872, Bradi1g48910, Bradi4g33377, Bradi5g27071, Bradi3g18320, Bradi3g33470, Bradi3g11205, Bradi2g13523, Bradi1g68957, Bradi1g49663, Bradi2g02870, Bradi2g55417, Bradi2g05990, Bradi1g54940, Bradi1g33080, Bradi1g01890, Bradi4g01005, Bradi2g24193, Bradi2g50500, Bradi1g73748,
Bradi1g69820, Bradi3g01980, Bradi1g65725, Bradi4g06970, Bradi2g25180, Bradi3g42080, Bradi2g42490, Bradi2g15210, Bradi2g45961, Bradi5g25730, Bradi3g07170, Bradi1g52580, Bradi3g35130, Bradi3g42370, Bradi1g11770, Bradi2g31650, Bradi3g12950, Bradi3g37840, Bradi5g23280, Bradi1g49750, Bradi3g15180, Bradi5g11810, Bradi3g41630, Bradi2g08490, Bradi4g26776,
Bradi4g01290, Bradi1g17755, Bradi2g48590, Bradi2g08322, Bradi1g49345, Bradi4g30310, Bradi3g54090, Bradi2g48800, Bradi1g58911, Bradi4g28874, Bradi1g56710, Bradi1g52230, Bradi2g61540, Bradi2g55140, Bradi1g71500, Bradi1g67630, Bradi3g31115, Bradi4g07595, Bradi3g60720, Bradi2g27710, Bradi2g22000, Bradi3g10290, Bradi4g28910, Bradi4g13798, Bradi4g33315,
Bradi2g02320, Bradi4g10621, Bradi3g30090, Bradi1g74070, Bradi4g07390, Bradi4g40675, Bradi3g02240, Bradi2g19130, Bradi2g56130, Bradi2g09060, Bradi3g01940, Bradi4g19110, Bradi3g14270, Bradi4g36580, Bradi1g18710, Bradi3g54980, Bradi1g48721, Bradi3g08370, Bradi2g11520, Bradi2g04723, Bradi1g78480, Bradi2g02940, Bradi1g52420, Bradi3g27420, Bradi2g00245,
Bradi3g49500, Bradi1g04561, Bradi3g04480, Bradi2g61080, Bradi1g22020, Bradi3g15947, Bradi1g58780, Bradi2g55710, Bradi4g37950, Bradi3g38200, Bradi3g49870, Bradi1g24030, Bradi4g05690, Bradi5g15200, Bradi2g23550, Bradi1g38000, Bradi3g17170, Bradi4g42330, Bradi2g55210, Bradi1g23350, Bradi2g38737, Bradi3g13540, Bradi2g18280, Bradi2g49543, Bradi2g03410,
Bradi3g22370, Bradi2g16050, Bradi3g32220, Bradi4g42210, Bradi4g31910, Bradi5g26987, Bradi2g03730, Bradi4g19947, Bradi5g01450, Bradi4g13431, Bradi3g09560, Bradi2g57630, Bradi4g32050, Bradi3g60710, Bradi1g34867, Bradi1g29672, Bradi3g42440, Bradi1g19860, Bradi2g07801, Bradi5g16530, Bradi1g14200, Bradi3g27912, Bradi4g30892, Bradi4g30450, Bradi1g67190,
Bradi3g38430, Bradi2g56330, Bradi2g53050, Bradi3g28881, Bradi2g47177, Bradi1g25780, Bradi4g30017, Bradi5g24415, Bradi2g60810, Bradi3g38360, Bradi3g12565, Bradi2g56250, Bradi2g21317, Bradi1g07220, Bradi5g16330, Bradi2g22700, Bradi3g60180, Bradi1g08510, Bradi4g03107, Bradi4g44740, Bradi1g08587, Bradi3g13580, Bradi3g56129, Bradi3g04705, Bradi3g51437,
Bradi2g36930, Bradi1g06650, Bradi4g06710, Bradi3g28520, Bradi2g02930, Bradi3g30680, Bradi2g49510, Bradi5g18277, Bradi3g53490, Bradi2g56597, Bradi4g11080, Bradi2g46937, Bradi5g12063, Bradi3g17140, Bradi2g42220, Bradi1g51800, Bradi5g10630, Bradi2g08690, Bradi1g54840, Bradi2g00247, Bradi1g03450, Bradi4g44770, Bradi5g17600, Bradi1g26980, Bradi4g28905,
Bradi2g56470, Bradi1g65930, Bradi2g18717, Bradi1g54817, Bradi1g55560, Bradi3g06745, Bradi1g10390, Bradi3g60590, Bradi1g19940, Bradi2g31560, Bradi5g14298, Bradi2g11560, Bradi2g20773, Bradi4g40550, Bradi2g24030, Bradi1g19870, Bradi5g02340, Bradi2g58710, Bradi1g35670, Bradi2g49540, Bradi2g47196, Bradi2g01100, Bradi1g61740, Bradi2g17192, Bradi3g02606,
Bradi2g46920, Bradi2g44760, Bradi2g36760, Bradi3g30180, Bradi3g19060, Bradi4g06960, Bradi2g07293, Bradi2g38481, Bradi1g33506, Bradi4g24655, Bradi2g26190, Bradi2g10472, Bradi4g07538, Bradi3g47500, Bradi1g18900, Bradi2g40582, Bradi4g20547, Bradi1g47150, Bradi2g11960, Bradi5g00821, Bradi5g18680, Bradi1g41930, Bradi5g02957, Bradi1g30370, Bradi3g00840,
Bradi2g51450, Bradi2g08020, Bradi5g26812, Bradi3g27370, Bradi2g48650, Bradi1g51586, Bradi1g07210, Bradi2g60400, Bradi1g39950, Bradi2g56240, Bradi5g20425, Bradi2g16364, Bradi1g71100, Bradi4g05570, Bradi3g02232, Bradi1g41150, Bradi2g47960, Bradi2g16780, Bradi1g44307, Bradi1g61520, Bradi3g55520, Bradi1g19110, Bradi1g19510, Bradi3g55330, Bradi4g26056,
Bradi1g63050, Bradi2g35680, Bradi3g00420, Bradi2g56000, Bradi3g34370, Bradi5g04590, Bradi3g49197, Bradi2g58003, Bradi4g37960, Bradi1g48120, Bradi3g33800, Bradi4g38210, Bradi4g20210, Bradi1g77560, Bradi1g34660, Bradi4g25482, Bradi1g70430, Bradi3g58590, Bradi3g04015, Bradi1g03800, Bradi1g51650, Bradi1g05655, Bradi4g29870, Bradi1g45290, Bradi2g00824,
Bradi3g51490, Bradi2g19942, Bradi2g24950, Bradi1g47970, Bradi2g14260, Bradi2g14530, Bradi4g26560, Bradi2g03680, Bradi2g15700, Bradi1g73802, Bradi3g11370, Bradi1g49452, Bradi1g71057, Bradi1g62950, Bradi1g36052, Bradi1g65925, Bradi1g49900, Bradi2g15840, Bradi2g34785, Bradi2g00570, Bradi1g56651, Bradi4g38363, Bradi1g19710, Bradi1g72320, Bradi3g56870,
Bradi3g37630, Bradi2g24737, Bradi3g54680, Bradi5g26983, Bradi2g61085, Bradi3g06193, Bradi1g13550, Bradi3g41530, Bradi2g03090, Bradi1g33600, Bradi3g60880, Bradi4g03121, Bradi4g44190, Bradi3g55710, Bradi1g07035, Bradi4g31760, Bradi2g09145, Bradi3g36520, Bradi2g13380, Bradi1g12550, Bradi3g03140, Bradi2g50260, Bradi2g16200, Bradi2g07586, Bradi2g16110,
Bradi2g16320, Bradi4g20563, Bradi1g08210, Bradi2g55477, Bradi5g17290, Bradi1g48020, Bradi1g31630, Bradi1g75030, Bradi3g36020, Bradi2g24410, Bradi4g21200, Bradi5g15167, Bradi4g04691, Bradi5g20810, Bradi2g34832, Bradi2g14820, Bradi3g31890, Bradi1g29530, Bradi5g15190, Bradi4g02940, Bradi2g04000, Bradi1g51242, Bradi2g57070, Bradi3g03810, Bradi1g20570,
Bradi5g16625, Bradi1g28326, Bradi4g45254, Bradi1g18180, Bradi3g04800, Bradi1g47516, Bradi2g51320, Bradi1g13520, Bradi4g31900, Bradi3g59790, Bradi2g16396, Bradi3g49467, Bradi4g40364, Bradi1g71420, Bradi2g45970, Bradi4g26050, Bradi3g18077, Bradi5g20210, Bradi1g13020, Bradi2g49361, Bradi3g44217, Bradi1g18720, Bradi1g71330, Bradi3g60640, Bradi2g14301,
Bradi1g72330, Bradi3g44590, Bradi4g38770, Bradi3g55160, Bradi2g16020, Bradi4g30140, Bradi3g48870, Bradi3g40392, Bradi1g63805, Bradi5g14540, Bradi1g45980, Bradi2g62110, Bradi2g45280, Bradi3g13585, Bradi2g13133, Bradi1g24360, Bradi1g17510, Bradi2g45437, Bradi5g13800, Bradi2g12115, Bradi1g75500, Bradi2g53090, Bradi5g25850, Bradi3g19520, Bradi1g15780,
Bradi1g57520, Bradi1g76510, Bradi2g09700, Bradi1g35425, Bradi3g06860, Bradi5g07541, Bradi1g28273, Bradi3g19077, Bradi2g25050, Bradi2g50130, Bradi3g58026, Bradi2g58697, Bradi2g52030, Bradi2g16600, Bradi1g00750, Bradi1g19200, Bradi3g48097, Bradi1g01580, Bradi3g20590, Bradi4g44320, Bradi1g39282, Bradi2g57952, Bradi1g70030, Bradi3g29940, Bradi2g53970,
Bradi2g23670, Bradi3g56801, Bradi3g51577, Bradi1g49580, Bradi2g52380, Bradi2g30500, Bradi4g37930, Bradi3g19940, Bradi3g57590, Bradi1g00213, Bradi4g03097, Bradi2g43362, Bradi2g61310, Bradi2g35020, Bradi2g04117, Bradi2g23126, Bradi1g52390, Bradi1g56160, Bradi3g07180, Bradi4g39987, Bradi2g52026, Bradi2g25374, Bradi2g45053, Bradi4g36507, Bradi1g57152,
Bradi2g17932, Bradi3g23365, Bradi3g30075, Bradi1g73960, Bradi3g32530, Bradi2g48960, Bradi4g37830, Bradi3g02555, Bradi3g41190, Bradi2g43890, Bradi3g14946, Bradi1g42943, Bradi3g02710, Bradi2g01840, Bradi3g15570, Bradi2g03631, Bradi2g26290, Bradi3g55130, Bradi1g46410, Bradi3g37580, Bradi4g05469, Bradi2g14927, Bradi3g46130, Bradi4g03820, Bradi2g22770,
Bradi1g64310, Bradi2g45730, Bradi2g06540, Bradi3g15920, Bradi1g47427, Bradi1g47743, Bradi2g07380, Bradi1g34200, Bradi2g41140, Bradi2g46880, Bradi1g64110, Bradi2g48355, Bradi4g30070, Bradi2g21050, Bradi3g04140, Bradi2g24670, Bradi4g23920, Bradi1g77435, Bradi1g77179, Bradi4g07451, Bradi2g04631, Bradi3g33390, Bradi1g11740, Bradi2g48220, Bradi3g00430,
Bradi2g47920, Bradi1g77182, Bradi3g33570, Bradi1g66780, Bradi2g37810, Bradi4g36127, Bradi1g77940, Bradi5g01270, Bradi4g38580, Bradi2g52050, Bradi3g52856, Bradi1g51130, Bradi1g60500, Bradi3g41590, Bradi1g22060, Bradi2g48160, Bradi2g52350, Bradi2g49777, Bradi3g19310, Bradi1g33235, Bradi1g10430, Bradi2g54030, Bradi3g08350, Bradi2g42471, Bradi2g40046,
Bradi1g22200, Bradi4g40990, Bradi1g56960, Bradi2g44880, Bradi2g07060, Bradi1g50881, Bradi3g43192, Bradi5g22640, Bradi2g57470, Bradi1g70080, Bradi4g00510, Bradi3g36577, Bradi3g42720, Bradi1g42940, Bradi4g10280, Bradi2g14120, Bradi2g60110, Bradi2g00310, Bradi2g14801, Bradi1g07660, Bradi3g52470, Bradi3g33365, Bradi2g38040, Bradi1g69800, Bradi4g23540,
Bradi2g52011, Bradi2g42227, Bradi5g16485, Bradi1g01570, Bradi4g41505, Bradi5g09750, Bradi5g03086, Bradi1g09950, Bradi2g38870, Bradi1g58141, Bradi1g19950, Bradi4g00900, Bradi1g06772, Bradi3g59870, Bradi1g19370, Bradi2g52130, Bradi1g10720, Bradi1g33360, Bradi4g32751, Bradi3g07160, Bradi4g32315, Bradi2g05190, Bradi3g27775, Bradi3g05020, Bradi1g77997,
Bradi2g52180, Bradi1g53620, Bradi2g61330, Bradi3g32931, Bradi2g20893, Bradi4g40790, Bradi1g66896, Bradi2g61300, Bradi2g04628, Bradi2g13180, Bradi1g64940, Bradi1g24930, Bradi4g07534, Bradi2g04590, Bradi2g12400, Bradi2g20871, Bradi3g41850, Bradi4g00590, Bradi1g20820, Bradi2g46250, Bradi2g35100, Bradi5g25291, Bradi1g30656, Bradi1g41990, Bradi3g28890,
Bradi4g35920, Bradi4g24767, Bradi3g05767, Bradi4g23696, Bradi2g06436, Bradi5g12055, Bradi2g44942, Bradi1g37623, Bradi2g26342, Bradi1g34930, Bradi1g33570, Bradi1g77330, Bradi1g65870, Bradi3g42710, Bradi2g52430, Bradi5g15832, Bradi2g56792, Bradi1g71070, Bradi3g56170, Bradi1g48275, Bradi2g18290, Bradi2g00270, Bradi3g48110, Bradi3g60628, Bradi1g72750,
Bradi1g25790, Bradi2g16580, Bradi2g58912, Bradi1g55510, Bradi1g23610, Bradi1g10605, Bradi2g37410, Bradi1g62360, Bradi1g30920, Bradi3g59800, Bradi4g44490, Bradi4g36327, Bradi4g29370, Bradi1g44777, Bradi5g12865, Bradi3g33920, Bradi1g02870, Bradi2g43210, Bradi1g13340, Bradi3g27252, Bradi2g17390, Bradi1g75200, Bradi3g29060, Bradi4g20817, Bradi4g41332,
Bradi2g61215, Bradi2g18020, Bradi3g42390, Bradi3g17960, Bradi1g71850, Bradi3g18440, Bradi1g62900, Bradi5g13880, Bradi2g61810, Bradi2g27160, Bradi1g17720, Bradi3g41840, Bradi2g00262, Bradi3g19070, Bradi1g57635, Bradi1g48130, Bradi3g32080, Bradi2g37260, Bradi1g76157, Bradi3g15660, Bradi3g57657, Bradi2g16130, Bradi3g46570, Bradi2g33165, Bradi1g66167,
Bradi2g34750, Bradi5g20827, Bradi1g59030, Bradi2g14270, Bradi4g14170, Bradi3g06680, Bradi2g49720, Bradi2g00240, Bradi2g50973, Bradi3g15905, Bradi2g21330, Bradi1g77667, Bradi3g13800, Bradi3g38620, Bradi2g51510, Bradi1g09327, Bradi1g09250, Bradi4g07854, Bradi1g47190, Bradi4g02690, Bradi3g05710, Bradi2g15950, Bradi3g57807, Bradi2g04725, Bradi2g36526,
Bradi4g34270, Bradi1g29990, Bradi3g13615, Bradi3g03430, Bradi4g35740, Bradi5g16980, Bradi2g07290, Bradi3g56050, Bradi1g32370, Bradi2g16190, Bradi4g35960, Bradi1g70180, Bradi4g12915, Bradi4g29075, Bradi1g21720, Bradi1g73730, Bradi2g27840, Bradi2g45250, Bradi3g54377, Bradi4g30460, Bradi3g59160, Bradi3g32441, Bradi2g26024, Bradi3g12720, Bradi1g61670,
Bradi2g45590, Bradi2g02410, Bradi4g28107, Bradi3g26741, Bradi4g39381, Bradi2g46780, Bradi2g56630, Bradi2g55040, Bradi2g20170, Bradi3g50497, Bradi1g46415, Bradi1g61525, Bradi2g53235, Bradi1g35430, Bradi1g33801, Bradi3g29070, Bradi1g21210, Bradi1g11130, Bradi4g26233, Bradi3g53720, Bradi5g00478, Bradi3g60027, Bradi1g65060, Bradi1g30337, Bradi1g10300,
Bradi1g67467, Bradi5g07180, Bradi1g06425, Bradi2g59080, Bradi2g41150, Bradi2g55750, Bradi3g17147, Bradi3g57260, Bradi2g55910, Bradi3g41415, Bradi4g36570, Bradi2g50927, Bradi2g23680, Bradi3g54500, Bradi2g40170, Bradi1g47450, Bradi3g34320, Bradi2g01550, Bradi1g45812, Bradi2g37790, Bradi4g13740, Bradi1g48110, Bradi2g39695, Bradi5g05650, Bradi2g42210,
Bradi2g17830, Bradi2g33100, Bradi1g21221, Bradi3g19611, Bradi1g41780, Bradi2g07370, Bradi1g32410, Bradi5g21850, Bradi5g20330, Bradi1g47945, Bradi2g18520, Bradi2g17360, Bradi3g44276, Bradi3g49480, Bradi2g46395, Bradi3g55340, Bradi4g05560, Bradi2g52170, Bradi1g54663, Bradi2g41495, Bradi4g41070, Bradi2g51716, Bradi4g28877, Bradi1g58876, Bradi3g32757,
Bradi4g13420, Bradi1g18570, Bradi4g06790, Bradi3g14765, Bradi3g33377, Bradi1g34507, Bradi1g15000, Bradi4g44832, Bradi3g21661, Bradi2g53730, Bradi2g16223, Bradi2g06790, Bradi2g03617, Bradi1g48230, Bradi1g61960, Bradi2g09707, Bradi1g53567, Bradi2g26650, Bradi1g09470, Bradi4g04725, Bradi2g15606, Bradi3g37906, Bradi2g02235, Bradi4g03114, Bradi2g16180,
Bradi2g03051, Bradi3g26160, Bradi2g48090, Bradi3g08380, Bradi2g58500, Bradi5g26240, Bradi1g57120, Bradi1g33370, Bradi3g19530, Bradi4g02700, Bradi3g01412, Bradi1g59587, Bradi2g43350, Bradi1g28267, Bradi1g24940, Bradi3g34360, Bradi2g52250, Bradi2g46298, Bradi3g42860, Bradi2g49371, Bradi1g16590, Bradi2g04960, Bradi2g55550, Bradi3g31865, Bradi4g16715,
Bradi2g57160, Bradi2g58490, Bradi3g54475, Bradi1g24406, Bradi1g37736, Bradi1g60620, Bradi3g37060, Bradi5g26980, Bradi5g16471, Bradi3g52277, Bradi5g07760, Bradi2g47155, Bradi1g61477, Bradi5g09817, Bradi2g22535, Bradi2g34970, Bradi3g07270, Bradi5g13790, Bradi1g34920, Bradi1g27290, Bradi3g35618, Bradi1g34640, Bradi5g24420, Bradi1g45361, Bradi1g20340,
Bradi2g10570, Bradi1g64740, Bradi4g37590, Bradi1g49740, Bradi2g15960, Bradi3g05760, Bradi3g29535, Bradi1g56800, Bradi5g01890, Bradi2g23230, Bradi2g13265, Bradi1g51584, Bradi3g54490, Bradi1g31987, Bradi2g22030, Bradi1g25420, Bradi1g49890, Bradi4g43920, Bradi4g38350, Bradi1g21190, Bradi1g27460, Bradi1g06580, Bradi1g70580, Bradi2g54660, Bradi2g49560,
Bradi1g63147, Bradi4g44325, Bradi5g12820, Bradi2g24360, Bradi1g06590, Bradi2g18860, Bradi3g33840, Bradi2g36840, Bradi1g29980, Bradi2g26455, Bradi2g43155, Bradi2g12280, Bradi2g03800, Bradi2g36557, Bradi1g02697, Bradi3g01087, Bradi1g21990, Bradi5g08591, Bradi3g54190, Bradi2g22310, Bradi1g20710, Bradi2g41660, Bradi1g01600, Bradi2g61740
